Pathway: Chloroalkane and chloroalkene degradation - Flavobacterium kingsejongi
KEGG pathway fki00625
Organism: Flavobacterium kingsejongi (Prokaryotes > Bacteria > Bacteroidota > Flavobacterium)
Projected from a reference pathway through KEGG orthologs, so not all of it need apply to this organism.
Class: Metabolism > Xenobiotics biodegradation and metabolism

Reactions
  Chloroacetaldehyde => Chloroacetic acid. Chloroacetaldehyde + NAD+ + H2O <=> Chloroacetic acid + NADH + H+ (R05286, EC 1.2.1.3). Catalysed by aldehyde dehydrogenase (NAD+): FK004_15620.
  trans-3-Chloroallyl aldehyde => trans-3-Chloroacrylic acid. trans-3-Chloroallyl aldehyde + H2O <=> trans-3-Chloroacrylic acid + 2 H+ (R05237, EC 1.2.1.3). Catalysed by aldehyde dehydrogenase (NAD+): FK004_15620.
  cis-3-Chloroallyl aldehyde => cis-3-Chloroacrylic acid. cis-3-Chloroallyl aldehyde + H2O <=> cis-3-Chloroacrylic acid + 2 H+ (R05238, EC 1.2.1.3). Catalysed by aldehyde dehydrogenase (NAD+): FK004_15620.
